Organism: Dioscorea dumetorum
Source: MapMan bin assignment (PLAZA 5.0)

Genes assigned to this bin (2):
- DDU215G0001
- DDU315G0023

MapMan bin: Coenzyme metabolism > tetrapyrrol biosynthesis > siroheme biosynthesis > uroporphyrinogen III methyltransferase
Identifier: 7.12.3.1
Parent bin: Coenzyme metabolism > tetrapyrrol biosynthesis > siroheme biosynthesis
